Organism: Galliscardovia ingluviei. Proteins placed by automatic annotation (unreviewed entries).

Sub-pathway: S-adenosyl-L-methionine from L-methionine
Step 1 of 1: methionine adenosyltransferase (EC 2.5.1.6). Genes: metK (GCM10007377_01490, A0A8J3EX78)
  L-methionine + ATP + H2O = S-adenosyl-L-methionine + phosphate + diphosphate [RHEA:21080]

Pathway: S-adenosyl-L-methionine biosynthesis (amino-acid biosynthesis) in Galliscardovia ingluviei.
